IMP biosynthesis via de novo pathway in Listeria monocytogenes EGD-e

Class: Purine metabolism. Proteins placed by automatic annotation (unreviewed entries).

Sub-pathway: N(1)-(5-phospho-D-ribosyl)glycinamide from 5-phospho-alpha-D-ribose 1-diphosphate
Step 1 of 2: amidophosphoribosyltransferase (EC 2.4.2.14). Genes: purF (Q8Y6C2)
  5-phospho-beta-D-ribosylamine + L-glutamate + diphosphate = 5-phospho-alpha-D-ribose 1-diphosphate + L-glutamine + H2O [RHEA:14905]

Sub-pathway: N(2)-formyl-N(1)-(5-phospho-D-ribosyl)glycinamide from N(1)-(5-phospho-D-ribosyl)glycinamide (10-formyl THF route)
Step 1 of 1: phosphoribosylglycinamide formyltransferase 1 (EC 2.1.2.2). Genes: purN (Q8Y6C4)
  N(1)-(5-phospho-beta-D-ribosyl)glycinamide + (6R)-10-formyltetrahydrofolate = N(2)-formyl-N(1)-(5-phospho-beta-D-ribosyl)glycinamide + (6S)-5,6,7,8-tetrahydrofolate + H(+) [RHEA:15053]

Sub-pathway: 5-amino-1-(5-phospho-D-ribosyl)imidazole from N(2)-formyl-N(1)-(5-phospho-D-ribosyl)glycinamide
Step 1 of 2: phosphoribosylformylglycinamidine synthase (EC 6.3.5.3). Genes: purS (lmo1771, Q92AN7)
  N(2)-formyl-N(1)-(5-phospho-beta-D-ribosyl)glycinamide + L-glutamine + ATP + H2O = 2-formamido-N(1)-(5-O-phospho-beta-D-ribosyl)acetamidine + L-glutamate + ADP + phosphate + H(+) [RHEA:17129]

Sub-pathway: 5-amino-1-(5-phospho-D-ribosyl)imidazole-4-carboxylate from 5-amino-1-(5-phospho-D-ribosyl)imidazole (N5-CAIR route)
Step 1 of 2: 5-(carboxyamino)imidazole ribonucleotide synthase (EC 6.3.4.18). Genes: purK (Q8Y6B7)
  5-amino-1-(5-phospho-beta-D-ribosyl)imidazole + hydrogencarbonate + ATP = 5-carboxyamino-1-(5-phospho-D-ribosyl)imidazole + ADP + phosphate + 2 H(+) [RHEA:19317]
Step 2 of 2: 5-(carboxyamino)imidazole ribonucleotide mutase (EC 5.4.99.18). Genes: purE (Q8Y6B6)
  5-carboxyamino-1-(5-phospho-D-ribosyl)imidazole + H(+) = 5-amino-1-(5-phospho-D-ribosyl)imidazole-4-carboxylate [RHEA:13193]

Sub-pathway: 5-amino-1-(5-phospho-D-ribosyl)imidazole-4-carboxamide from 5-amino-1-(5-phospho-D-ribosyl)imidazole-4-carboxylate
Step 2 of 2: adenylosuccinate lyase (EC 4.3.2.2). Genes: purB (Q8Y6B8)
  N(6)-(1,2-dicarboxyethyl)-AMP = fumarate + AMP [RHEA:16853]
  (2S)-2-[5-amino-1-(5-phospho-beta-D-ribosyl)imidazole-4-carboxamido]succinate = 5-amino-1-(5-phospho-beta-D-ribosyl)imidazole-4-carboxamide + fumarate [RHEA:23920]
